Organism: Paroceanicella profunda D4M1, genome GCF_005887635.2 (Alphaproteobacteria); 7 of 7 orthologous groups of one pathway present.

- SsuD, Pyrimidine monooxygenase RutA (COG2141; EC 1.14.99.46): FDP22_RS00065 (WP_138575839.1, 361 aa), FDP22_RS17155 (WP_138576003.1, 439 aa), FDP22_RS18165 (WP_138573957.1, 332 aa), FDP22_RS18645 (WP_138574091.1, 341 aa), FDP22_RS22395 (WP_138576945.1, 436 aa)
  (1) uracil + FMNH2 + NADH + O2 = (Z)-3-ureidoacrylate + FMN + NAD(+) + H2O + H(+). (2) thymine + FMNH2 + NADH + O2 = (Z)-2-methylureidoacrylate + FMN + NAD(+) + H2O + H(+)
- PncA, Ureidoacrylate amidohydrolase (COG1335; EC 3.5.1.110): FDP22_RS00615 (WP_138577279.1, 234 aa), FDP22_RS06060 (WP_138577889.1, 226 aa), FDP22_RS06885 (WP_138572437.1, 198 aa), FDP22_RS17180 (WP_138575998.1, 201 aa), FDP22_RS19790 (WP_138573373.1, 214 aa), FDP22_RS20475 (WP_138579576.1, 228 aa), FDP22_RS20995 (WP_138576133.1, 228 aa), FDP22_RS21070 (WP_138576148.1, 190 aa)
  (1) (Z)-3-ureidoacrylate + H2O + H(+) = (Z)-3-aminoacrylate + NH4(+) + CO2. (2) (Z)-2-methylureidoacrylate + H2O + H(+) = (Z)-2-methylaminoacrylate + NH4(+) + CO2
- RidA, Enamine deaminase RidA (COG0251; EC 3.5.99.10): FDP22_RS03085 (WP_138577624.1, 137 aa), FDP22_RS05645 (WP_138575710.1, 128 aa), FDP22_RS06190 (WP_239031926.1, 100 aa), FDP22_RS07735 (WP_138572260.1, 143 aa), FDP22_RS11380 (WP_138573037.1, 153 aa), FDP22_RS15375 (WP_138574980.1, 115 aa), FDP22_RS18950 (WP_138573675.1, 136 aa), FDP22_RS19195 (WP_239031992.1, 124 aa), FDP22_RS19770 (WP_138573381.1, 132 aa), FDP22_RS20150 (WP_138578022.1, 133 aa), FDP22_RS20595 (WP_138574029.1, 486 aa)
  (1) 2-iminobutanoate + H2O = 2-oxobutanoate + NH4(+). (2) 2-iminopropanoate + H2O = pyruvate + NH4(+)
- NfnB, Malonic semialdehyde reductase (COG0778; EC 1.1.1.298): FDP22_RS09680 (WP_138571928.1, 191 aa), FDP22_RS21355 (WP_138576202.1, 238 aa)
  3-hydroxypropanoate + NADP(+) = 3-oxopropanoate + NADPH + H(+)
- YdfG, 3-hydroxy acid dehydrogenase (COG4221; 1.1.1.298;EC 1.1.1.381): FDP22_RS03755 (WP_138577374.1, 209 aa), FDP22_RS04670 (WP_138575533.1, 244 aa), FDP22_RS10250 (WP_138572632.1, 244 aa), FDP22_RS11675 (WP_138573149.1, 217 aa), FDP22_RS15790 (WP_138575129.1, 240 aa), FDP22_RS16375 (WP_138575324.1, 240 aa), FDP22_RS16990 (WP_138576035.1, 247 aa), FDP22_RS19760 (WP_143972284.1, 286 aa), FDP22_RS19820 (WP_138573361.1, 244 aa)
  3-hydroxypropanoate + NADP(+) = 3-oxopropanoate + NADPH + H(+); L-allo-threonine + NADP(+) = aminoacetone + CO2 + NADPH
- RutF, NADH-flavin reductase (COG1853; EC 1.5.1.42): FDP22_RS05360 (WP_138575656.1, 219 aa), FDP22_RS09360 (WP_138571985.1, 201 aa), FDP22_RS16790 (WP_239031812.1, 274 aa), FDP22_RS18030 (WP_138573996.1, 220 aa), FDP22_RS24390 (WP_138577626.1, 385 aa)
  FMNH2 + NAD(+) = FMN + NADH + 2 H(+)
- UraA, Xanthine/uracil permease (COG2233): FDP22_RS18815 (WP_138573726.1, 466 aa)

Pathway or system: Pyrimidine degradation.
